L-arabinan degradation in Pterulicium gracile

Class: Glycan metabolism. Proteins placed by automatic annotation (unreviewed entries).

Other members. Genes: BDV98DRAFT_555866 (A0A5C3Q6I1), BDV98DRAFT_658115 (A0A5C3Q814), BDV98DRAFT_572109 (A0A5C3QD73)
